Protein translocation > endoplasmic reticulum > co-translational insertion system > SRP (signal recognition particle) complex > component SRP54
Fragaria vesca, MapMan bin assignment (PLAZA 5.0)

Identifier: 23.3.1.1.5
Parent bin: Protein translocation > endoplasmic reticulum > co-translational insertion system > SRP (signal recognition particle) complex

Genes assigned to this bin (3):
- FvH4_5g33730
- FvH4_6g09610
- FvH4_2g33430
